(R)-pantothenate biosynthesis in Oryza barthii

Class: Cofactor biosynthesis. Proteins placed by automatic annotation (unreviewed entries).

Sub-pathway: (R)-pantoate from 3-methyl-2-oxobutanoate
Step 1 of 2: 3-methyl-2-oxobutanoate hydroxymethyltransferase (EC 2.1.2.11). Genes: OBART01G07860 (A0A0D3EL97)
  (6R)-5,10-methylene-5,6,7,8-tetrahydrofolate + 3-methyl-2-oxobutanoate + H2O = 2-dehydropantoate + (6S)-5,6,7,8-tetrahydrofolate [RHEA:11824]

Sub-pathway: (R)-pantothenate from (R)-pantoate and beta-alanine
Step 1 of 1: pantoate--beta-alanine ligase (AMP-forming) (EC 6.3.2.1). Genes: OBART03G41200 (A0A0D3FRF9)
  (R)-pantoate + beta-alanine + ATP = (R)-pantothenate + AMP + diphosphate + H(+) [RHEA:10912]
